# Glycerophospholipid metabolism - Stylophora pistillata (Smooth Cauliflower Coral)
KEGG pathway spis00564
Organism: Stylophora pistillata (Smooth Cauliflower Coral) (Eukaryotes > Animals > other Eumetazoa > Cnidarians)
The steps and any description are KEGG's general ones. This genome's genes are matched to them by orthology.
Class: Metabolism > Lipid metabolism

Phosphatidylcholine (PC) biosynthesis, choline => PC (module M00090, complete in this genome)
1. Choline => Choline phosphate. ATP + Choline <=> ADP + Choline phosphate (R01021, EC 2.7.1.32). Catalysed by choline/ethanolamine kinase: 111332648.
2. Choline phosphate => CDP-choline. CTP + Choline phosphate <=> Diphosphate + CDP-choline (R01890, EC 2.7.7.15). Catalysed by choline-phosphate cytidylyltransferase: 111329762.
3. CDP-choline => Phosphatidylcholine. CDP-choline + 1,2-Diacyl-sn-glycerol <=> CMP + Phosphatidylcholine (R01321, EC 2.7.8.2). Catalysed by diacylglycerol cholinephosphotransferase: 111325395.

Phosphatidylcholine (PC) biosynthesis, PE => PC (module M00091, complete in this genome)
1. Phosphatidylethanolamine => Phosphatidyl-N-methylethanolamine. S-Adenosyl-L-methionine + Phosphatidylethanolamine <=> S-Adenosyl-L-homocysteine + Phosphatidyl-N-methylethanolamine (R02056, EC 2.1.1.17). Catalysed by phosphatidylethanolamine/phosphatidyl-N-methylethanolamine N-methyltransferase: 111321310.
2. Phosphatidyl-N-methylethanolamine => Phosphatidyl-N-dimethylethanolamine. S-Adenosyl-L-methionine + Phosphatidyl-N-methylethanolamine <=> S-Adenosyl-L-homocysteine + Phosphatidyl-N-dimethylethanolamine (R03424, EC 2.1.1.71). Catalysed by phosphatidylethanolamine/phosphatidyl-N-methylethanolamine N-methyltransferase: 111321310.
3. Phosphatidyl-N-dimethylethanolamine => Phosphatidylcholine. S-Adenosyl-L-methionine + Phosphatidyl-N-dimethylethanolamine <=> S-Adenosyl-L-homocysteine + Phosphatidylcholine (R01320, EC 2.1.1.71). Catalysed by phosphatidylethanolamine/phosphatidyl-N-methylethanolamine N-methyltransferase: 111321310.

Phosphatidylethanolamine (PE) biosynthesis, ethanolamine => PE (module M00092, complete in this genome)
1. Ethanolamine => Ethanolamine phosphate. ATP + Ethanolamine <=> ADP + Ethanolamine phosphate (R01468, EC 2.7.1.82). Catalysed by ethanolamine kinase: 111325474; choline/ethanolamine kinase: 111332648.
2. Ethanolamine phosphate => CDP-ethanolamine. CTP + Ethanolamine phosphate <=> Diphosphate + CDP-ethanolamine (R02038, EC 2.7.7.14). Catalysed by ethanolamine-phosphate cytidylyltransferase: 111326143.
3. CDP-ethanolamine => Phosphatidylethanolamine. CDP-ethanolamine + 1,2-Diacyl-sn-glycerol <=> CMP + Phosphatidylethanolamine (R02057, EC 2.7.8.1). Catalysed by ethanolaminephosphotransferase: 111339647.

Phosphatidylethanolamine (PE) biosynthesis, PA => PS => PE (module M00093, partly present)
1. Phosphatidate => CDP-diacylglycerol. CTP + Phosphatidate <=> Diphosphate + CDP-diacylglycerol (R01799, EC 2.7.7.41). Catalysed by phosphatidate cytidylyltransferase: 111333426.
2. CDP-diacylglycerol => Phosphatidylserine. Reaction R01800. No gene is listed for this step.
3. Phosphatidylserine => Phosphatidylethanolamine. Phosphatidylserine <=> Phosphatidylethanolamine + CO2 (R02055, EC 4.1.1.65). Catalysed by phosphatidylserine decarboxylase: 111329991, 111329996, 111326102.

Further reactions
* Acetylcholine => Choline. Acetylcholine + H2O <=> Choline + Acetate (R01026, EC 3.1.1.7). Catalysed by acetylcholinesterase: 111327410.
* Phosphatidylcholine => Phosphatidate. Phosphatidylcholine + H2O <=> Phosphatidate + Choline (R01310, EC 3.1.4.4). Catalysed by phospholipase D1/2: 111322011; phospholipase D3/4: 111323905.
* Phosphatidate => 1,2-Diacyl-sn-glycerol. Phosphatidate + H2O <=> 1,2-Diacyl-sn-glycerol + Orthophosphate (R02239, EC 3.1.3.4). Catalysed by phospholipid phosphatase: 111336345, 111323127, 111323138; phosphatidate phosphatase LPIN: 111324700; diacylglycerol diphosphate phosphatase / phosphatidate phosphatase: 111320662.
* 1,2-Diacyl-sn-glycerol => Phosphatidate. ATP + 1,2-Diacyl-sn-glycerol <=> ADP + Phosphatidate (R02240, EC 2.7.1.107). Catalysed by diacylglycerol kinase (ATP): 111344112, 111320707, 111331369, 111324819, 111340735.
* Phosphatidylcholine => 1-Acyl-sn-glycero-3-phosphocholine. Phosphatidylcholine + H2O <=> 1-Acyl-sn-glycero-3-phosphocholine + Fatty acid (R01315, EC 3.1.1.4). Catalysed by secretory phospholipase A2: 111326759, 111330429, 111321275, 111321276, 111321277, 111321278, 111320749, 111328934, 111347660, 111345610, 111347695; phospholipase B1, membrane-associated: 111339620; cytosolic phospholipase A2: 111331303, 111347216, 111323105, 111344484, 111342134; HRAS-like suppressor 3: 111341261, 111341274.
* 1-Acyl-sn-glycero-3-phosphocholine => Phosphatidylcholine. Acyl-CoA + 1-Acyl-sn-glycero-3-phosphocholine <=> CoA + Phosphatidylcholine (R01318, EC 2.3.1.23). Catalysed by lysophosphatidylcholine acyltransferase / lyso-PAF acetyltransferase: 111334781, 111334782; lysophospholipid acyltransferase 5: 111340047, 111340049.
* Phosphatidylcholine => 2-Acyl-sn-glycero-3-phosphocholine. Phosphatidylcholine + H2O <=> 2-Acyl-sn-glycero-3-phosphocholine + Fatty acid (R01316, EC 3.1.1.32). Catalysed by HRAS-like suppressor 3: 111341261, 111341274.
* 1-Acyl-sn-glycero-3-phosphocholine => sn-Glycero-3-phosphocholine. 1-Acyl-sn-glycero-3-phosphocholine + H2O <=> sn-Glycero-3-phosphocholine + Fatty acid (R02746, EC 3.1.1.5). Catalysed by lysophospholipase I: 111326936; lysophospholipase III: 111327798, 111335819; phospholipase B1, membrane-associated: 111339620; lysophospholipid hydrolase: 111334068.
* sn-Glycero-3-phosphocholine => sn-Glycerol 3-phosphate + Choline. sn-Glycero-3-phosphocholine + H2O <=> Choline + sn-Glycerol 3-phosphate (R01030, EC 3.1.4.46). Catalysed by glycerophosphoryl diester phosphodiesterase: 111320895.
* sn-Glycerol 3-phosphate <=> Glycerone phosphate. sn-Glycerol 3-phosphate + NAD+ <=> Glycerone phosphate + NADH + H+ (R00842, EC 1.1.1.8). Catalysed by glycerol-3-phosphate dehydrogenase (NAD+): 111323462.
* Glycerone phosphate => Acylglycerone phosphate. Acyl-CoA + Glycerone phosphate <=> CoA + Acylglycerone phosphate (R01013, EC 2.3.1.42). Catalysed by glyceronephosphate O-acyltransferase: 111343512.
* 1-Acyl-sn-glycerol 3-phosphate => Phosphatidate. Phosphatidate + CoA <=> 1-Acyl-sn-glycerol 3-phosphate + Acyl-CoA (R02241, EC 2.3.1.51). Catalysed by lysophosphatidate acyltransferase: 111329647; lysocardiolipin and lysophospholipid acyltransferase: 111341508; lysophospholipid acyltransferase 1/2: 111326577, 111326592, 111326595; lysophosphatidic acid acyltransferase / lysophosphatidylinositol acyltransferase: 111329032; lysophosphatidiate acyltransferase: 111330082.
* sn-Glycerol 3-phosphate <=> Glycerone phosphate. sn-Glycerol 3-phosphate + FAD <=> Glycerone phosphate + FADH2 (R00848, EC 1.1.5.3). Catalysed by glycerol-3-phosphate dehydrogenase: 111338371.
* sn-Glycerol 3-phosphate => 1-Acyl-sn-glycerol 3-phosphate. sn-Glycerol 3-phosphate + Acyl-CoA <=> 1-Acyl-sn-glycerol 3-phosphate + CoA (R00851, EC 2.3.1.15). Catalysed by glycerol-3-phosphate O-acyltransferase 1/2: 111330003; glycerol-3-phosphate O-acyltransferase 3/4: 111333392.
* CDP-glycerol => sn-Glycerol 3-phosphate. CDP-glycerol + H2O <=> CMP + sn-Glycerol 3-phosphate (R00855, EC 3.6.1.16). Catalysed by manganese-dependent ADP-ribose/CDP-alcohol diphosphatase: 111329389, 111329411.
* Phosphatidylcholine => Phosphatidylserine. Phosphatidylcholine + L-Serine <=> Phosphatidylserine + Choline (R07377). Catalysed by phosphatidylserine synthase 1: 111333655.
* Phosphatidylserine => 2-Acyl-sn-glycero-3-phosphoserine. Phosphatidylserine + H2O <=> 2-Acyl-sn-glycero-3-phosphoserine + Fatty acid (R04034, EC 3.1.1.32). Catalysed by HRAS-like suppressor 3: 111341261, 111341274.
* 2-Acyl-sn-glycero-3-phosphocholine => sn-Glycero-3-phosphocholine. 2-Acyl-sn-glycero-3-phosphocholine + H2O <=> sn-Glycero-3-phosphocholine + Fatty acid (R02747, EC 3.1.1.5). Catalysed by phospholipase B1, membrane-associated: 111339620; lysophospholipid hydrolase: 111334068.
* Phosphatidylethanolamine => Phosphatidate. Phosphatidylethanolamine + H2O <=> Ethanolamine + Phosphatidate (R02051, EC 3.1.4.4). Catalysed by phospholipase D1/2: 111322011; phospholipase D3/4: 111323905.
* Ethanolamine phosphate => Acetaldehyde. Ethanolamine phosphate + H2O <=> Acetaldehyde + Ammonia + Orthophosphate (R00748, EC 4.2.3.2). Catalysed by ethanolamine-phosphate phospho-lyase: 111329396.
* Ethanolamine phosphate => N-Methylethanolamine phosphate. S-Adenosyl-L-methionine + Ethanolamine phosphate <=> S-Adenosyl-L-homocysteine + N-Methylethanolamine phosphate (R02037, EC 2.1.1.103). Catalysed by phosphoethanolamine N-methyltransferase: 111333402, 111337027.
* N-Methylethanolamine phosphate => Phosphodimethylethanolamine. S-Adenosyl-L-methionine + N-Methylethanolamine phosphate <=> S-Adenosyl-L-homocysteine + Phosphodimethylethanolamine (R06868, EC 2.1.1.103). Catalysed by phosphoethanolamine N-methyltransferase: 111333402, 111337027.
* Phosphodimethylethanolamine => Choline phosphate. S-Adenosyl-L-methionine + Phosphodimethylethanolamine <=> S-Adenosyl-L-homocysteine + Choline phosphate (R06869, EC 2.1.1.103). Catalysed by phosphoethanolamine N-methyltransferase: 111333402, 111337027.
* Phosphatidylethanolamine => 1-Acyl-sn-glycero-3-phosphoethanolamine. Phosphatidylethanolamine + H2O <=> 1-Acyl-sn-glycero-3-phosphoethanolamine + Fatty acid (R02053, EC 3.1.1.4). Catalysed by secretory phospholipase A2: 111326759, 111330429, 111321275, 111321276, 111321277, 111321278, 111320749, 111328934, 111347660, 111345610, 111347695; phospholipase B1, membrane-associated: 111339620; cytosolic phospholipase A2: 111331303, 111347216, 111323105, 111344484, 111342134; HRAS-like suppressor 3: 111341261, 111341274.
* 1-Acyl-sn-glycero-3-phosphoethanolamine => sn-Glycero-3-phosphoethanolamine. 1-Acyl-sn-glycero-3-phosphoethanolamine + H2O <=> Fatty acid + sn-Glycero-3-phosphoethanolamine (R03416, EC 3.1.1.5). Catalysed by lysophospholipase I: 111326936; phospholipase B1, membrane-associated: 111339620; lysophospholipid hydrolase: 111334068.
* sn-Glycero-3-phosphoethanolamine => Ethanolamine + sn-Glycerol 3-phosphate. sn-Glycero-3-phosphoethanolamine + H2O <=> Ethanolamine + sn-Glycerol 3-phosphate (R01470, EC 3.1.4.46). Catalysed by glycerophosphoryl diester phosphodiesterase: 111320895.
* 1-Acyl-sn-glycero-3-phosphoethanolamine => Phosphatidylethanolamine. Phosphatidylethanolamine + CoA <=> 1-Acyl-sn-glycero-3-phosphoethanolamine + Acyl-CoA (R04480, EC 2.3.1.23). Catalysed by lysophospholipid acyltransferase 5: 111340047, 111340049; lysophospholipid acyltransferase 1/2: 111326577, 111326592, 111326595.
* Phosphatidylethanolamine => 2-Acyl-sn-glycero-3-phosphoethanolamine. Phosphatidylethanolamine + H2O <=> 2-Acyl-sn-glycero-3-phosphoethanolamine + Fatty acid (R02054, EC 3.1.1.32). Catalysed by HRAS-like suppressor 3: 111341261, 111341274.
* 2-Acyl-sn-glycero-3-phosphoethanolamine => sn-Glycero-3-phosphoethanolamine. 2-Acyl-sn-glycero-3-phosphoethanolamine + H2O <=> Fatty acid + sn-Glycero-3-phosphoethanolamine (R03417, EC 3.1.1.5). Catalysed by phospholipase B1, membrane-associated: 111339620; lysophospholipid hydrolase: 111334068.
* Phosphatidylethanolamine => Phosphatidylserine. Phosphatidylethanolamine + L-Serine <=> Phosphatidylserine + Ethanolamine (R07376, EC 2.7.8.29). Catalysed by phosphatidylserine synthase 2: 111325394.
* CDP-diacylglycerol => Phosphatidylglycerophosphate. CDP-diacylglycerol + sn-Glycerol 3-phosphate <=> CMP + Phosphatidylglycerophosphate (R01801, EC 2.7.8.5). Catalysed by CDP-diacylglycerol---glycerol-3-phosphate 3-phosphatidyltransferase: 111329924.
* CDP-diacylglycerol + Phosphatidylglycerol => Cardiolipin. Phosphatidylglycerol + CDP-diacylglycerol <=> Cardiolipin + CMP (R02030, EC 2.7.8.41). Catalysed by cardiolipin synthase (CMP-forming): 111340498.
* Monolysocardiolipin => Cardiolipin. Acyl-CoA + Monolysocardiolipin <=> CoA + Cardiolipin (R09037, EC 2.3.1.-). Catalysed by monolysocardiolipin acyltransferase: 111329094; lysocardiolipin and lysophospholipid acyltransferase: 111341508.
* CDP-diacylglycerol => 1-Phosphatidyl-D-myo-inositol. CDP-diacylglycerol + myo-Inositol <=> CMP + 1-Phosphatidyl-D-myo-inositol (R01802, EC 2.7.8.11). Catalysed by CDP-diacylglycerol--inositol 3-phosphatidyltransferase: 111339908, 111326144.
* 1-Acylglycerophosphoinositol => 1-Phosphatidyl-D-myo-inositol. Acyl-CoA + 1-Acylglycerophosphoinositol <=> CoA + 1-Phosphatidyl-D-myo-inositol (R09034, EC 2.3.1.-). Catalysed by lysocardiolipin and lysophospholipid acyltransferase: 111341508; lysophospholipid acyltransferase 7: 111324825; lysophosphatidic acid acyltransferase / lysophosphatidylinositol acyltransferase: 111329032.
* 1-Acyl-sn-glycero-3-phosphoserine => Phosphatidylserine. Acyl-CoA + 1-Acyl-sn-glycero-3-phosphoserine <=> CoA + Phosphatidylserine (R09035, EC 2.3.1.-). Catalysed by lysophospholipid acyltransferase 5: 111340047, 111340049; lysophospholipid acyltransferase 1/2: 111326577, 111326592, 111326595.
* 1-Acyl-sn-glycero-3-phosphoglycerol => Phosphatidylglycerol. Acyl-CoA + 1-Acyl-sn-glycero-3-phosphoglycerol <=> CoA + Phosphatidylglycerol (R09036, EC 2.3.1.-). Catalysed by lysophosphatidylcholine acyltransferase / lyso-PAF acetyltransferase: 111334781, 111334782; lysocardiolipin and lysophospholipid acyltransferase: 111341508.

Modules complete in this genome
* Phosphatidylcholine (PC) biosynthesis, choline => PC (M00090)
* Phosphatidylcholine (PC) biosynthesis, PE => PC (M00091)
* Phosphatidylethanolamine (PE) biosynthesis, ethanolamine => PE (M00092)
